7,8-dihydroneopterin triphosphate biosynthesis in Actinomyces graevenitzii C83

Class: Cofactor biosynthesis. Proteins placed by automatic annotation (unreviewed entries).

Sub-pathway: 7,8-dihydroneopterin triphosphate from GTP
Step 1 of 1: GTP cyclohydrolase I (EC 3.5.4.16). Genes: folE (HMPREF0045_01514, G9PGZ0)
  GTP + H2O = 7,8-dihydroneopterin 3'-triphosphate + formate + H(+) [RHEA:17473]
